# Carbon fixation in photosynthetic organisms - Nitrosopumilus oxyclinae
KEGG pathway nox00710
Organism: Nitrosopumilus oxyclinae (Prokaryotes > Archaea > Nitrososphaerota > Nitrosopumilus)
The steps and any description are KEGG's general ones. This genome's genes are matched to them by orthology.
Class: Metabolism > Energy metabolism

[Reductive pentose phosphate cycle (Calvin cycle) (module M00165, partly present)]
(1) CO2 + D-Ribulose 1,5-bisphosphate => 3-Phospho-D-glycerate. Reaction R00024. No gene is listed for this step.
(2) 3-Phospho-D-glycerate => 3-Phospho-D-glyceroyl phosphate. ATP + 3-Phospho-D-glycerate <=> ADP + 3-Phospho-D-glyceroyl phosphate (R01512, EC 2.7.2.3). Catalysed by phosphoglycerate kinase: pgk (C5F49_02690).
(3) 3-Phospho-D-glyceroyl phosphate => D-Glyceraldehyde 3-phosphate. D-Glyceraldehyde 3-phosphate + Orthophosphate + NAD+ <=> 3-Phospho-D-glyceroyl phosphate + NADH + H+ (R01061, EC 1.2.1.59). Catalysed by glyceraldehyde-3-phosphate dehydrogenase (NAD(P)+) (phosphorylating): C5F49_04620. Alternatively: D-Glyceraldehyde 3-phosphate + Orthophosphate + NADP+ <=> 3-Phospho-D-glyceroyl phosphate + NADPH + H+ (R01063, EC 1.2.1.59). Catalysed by glyceraldehyde-3-phosphate dehydrogenase (NAD(P)+) (phosphorylating): C5F49_04620.
(4) D-Glyceraldehyde 3-phosphate <=> Glycerone phosphate (R01015, EC 5.3.1.1). Catalysed by triosephosphate isomerase (TIM): tpiA (C5F49_03790).
(5) D-Glyceraldehyde 3-phosphate + Glycerone phosphate => D-Fructose 1,6-bisphosphate. Reaction R01068. No gene is listed for this step.
(6) D-Fructose 1,6-bisphosphate => D-Fructose 6-phosphate. Reaction R00762. No gene is listed for this step.
(7) D-Fructose 6-phosphate + D-Glyceraldehyde 3-phosphate <=> D-Erythrose 4-phosphate + D-Xylulose 5-phosphate (R01067, EC 2.2.1.1). Catalysed by transketolase: C5F49_01600, C5F49_01605.
(8) D-Erythrose 4-phosphate + Glycerone phosphate => Sedoheptulose 1,7-bisphosphate. Reaction R01829. No gene is listed for this step.
(9) From the product of step 7: D-Erythrose 4-phosphate + D-Fructose 6-phosphate => Sedoheptulose 7-phosphate + D-Glyceraldehyde 3-phosphate. Sedoheptulose 7-phosphate + D-Glyceraldehyde 3-phosphate <=> D-Erythrose 4-phosphate + D-Fructose 6-phosphate (R08575, EC 2.2.1.2). Catalysed by transaldolase: fsa (C5F49_01610).
(10) From the product of step 8: Sedoheptulose 1,7-bisphosphate => Sedoheptulose 7-phosphate. Reaction R01845. No gene is listed for this step.
(11) Sedoheptulose 7-phosphate + D-Glyceraldehyde 3-phosphate <=> D-Ribose 5-phosphate + D-Xylulose 5-phosphate (R01641, EC 2.2.1.1). Catalysed by transketolase: C5F49_01600, C5F49_01605.
(12) D-Ribose 5-phosphate <=> D-Ribulose 5-phosphate (R01056, EC 5.3.1.6). Catalysed by ribose 5-phosphate isomerase A: C5F49_01060.
(13) From the product of step 11: D-Xylulose 5-phosphate => D-Ribulose 5-phosphate. Reaction R01529. No gene is listed for this step.
(14) D-Ribulose 5-phosphate => D-Ribulose 1,5-bisphosphate. Reaction R01523. No gene is listed for this step.

[Further reactions]
* Oxaloacetate => (S)-Malate. (S)-Malate + NAD+ <=> Oxaloacetate + NADH + H+ (R00342, EC 1.1.1.37). Catalysed by malate dehydrogenase: C5F49_01790.
* Pyruvate => Phosphoenolpyruvate. ATP + Pyruvate + Orthophosphate <=> AMP + Phosphoenolpyruvate + Diphosphate (R00206, EC 2.7.9.1). Catalysed by pyruvate, orthophosphate dikinase: C5F49_03785.
* Oxaloacetate => Phosphoenolpyruvate. ATP + Oxaloacetate <=> ADP + Phosphoenolpyruvate + CO2 (R00341, EC 4.1.1.49). Catalysed by phosphoenolpyruvate carboxykinase (ATP): pckA (C5F49_02065).
